Protoheme biosynthesis in Paradevosia tibetensis

Class: Porphyrin-containing compound metabolism. Proteins placed by automatic annotation (unreviewed entries).

Sub-pathway: protoheme from protoporphyrin-IX
Step 1 of 1: protoporphyrin ferrochelatase (EC 4.98.1.1); coproporphyrin ferrochelatase (EC 4.99.1.9). Genes: hemH (FNA67_18440, A0A5B9DRH5)
  heme b + 2 H(+) = protoporphyrin IX + Fe(2+) [RHEA:22584]
  Fe-coproporphyrin III + 2 H(+) = coproporphyrin III + Fe(2+) [RHEA:49572]
